PRPF38A: predicted functional interactions
Reactome functional interaction network. Organism: Homo sapiens.

- PRPF38A has a predicted functional interaction (classifier score) with CPSF7 (0.88), DHX8 (0.93), FIP1L1 (0.94), HNRNPH3 (0.94), NSRP1 (0.90), PPIG (0.94), SRPK2 (0.88), SRRM4 (0.89), SUGP2 (0.90), SYF2 (0.90).